Pentose and glucuronate interconversions - Tardiphaga robiniae
KEGG pathway trb00040
Organism: Tardiphaga robiniae (Prokaryotes > Bacteria > Alphaproteobacteria > Tardiphaga)
The steps and any description are KEGG's general ones. This genome's genes are matched to them by orthology.
Class: Metabolism > Carbohydrate metabolism

## Reactions
  UDP-glucose <=> UDP-glucuronate. UDP-glucose + H2O + 2 NAD+ <=> UDP-glucuronate + 2 NADH + 2 H+ (R00286, EC 1.1.1.22). Catalysed by UDPglucose 6-dehydrogenase: HB776_00600, HB776_03400.
  D-Glucose 1-phosphate => UDP-glucose. UTP + D-Glucose 1-phosphate <=> Diphosphate + UDP-glucose (R00289, EC 2.7.7.9). Catalysed by UTP--glucose-1-phosphate uridylyltransferase: HB776_20250.
  D-Xylonate <=> 2-Dehydro-3-deoxy-D-xylonate. D-Xylonate <=> 2-Dehydro-3-deoxy-D-xylonate + H2O (R02429, EC 4.2.1.82). Catalysed by xylonate dehydratase: HB776_05305.
  2-Dehydro-3-deoxy-D-gluconate <=> (4S)-4,6-Dihydroxy-2,5-dioxohexanoate. 2-Dehydro-3-deoxy-D-gluconate + NAD+ <=> (4S)-4,6-Dihydroxy-2,5-dioxohexanoate + NADH + H+ (R01542, EC 1.1.1.127). Catalysed by 2-dehydro-3-deoxy-D-gluconate 5-dehydrogenase: HB776_08715, HB776_08720.
  D-Ribulose 5-phosphate <=> D-Xylulose 5-phosphate (R01529, EC 5.1.3.1). Catalysed by ribulose-phosphate 3-epimerase: HB776_13370.

## Compounds on the reference map, across all species
Pyruvate; 2-Oxoglutarate; UDP-glucose; D-Glucose 1-phosphate; Glycerone phosphate; Glycerol; UDP-glucuronate; D-Xylose; D-Glucuronate; D-Ribulose 5-phosphate; 2-Dehydro-3-deoxy-D-gluconate; D-Arabinose; D-Xylulose 5-phosphate; L-Arabinose; Glycolaldehyde; D-Ribulose; D-Xylulose; L-Xylulose; D-Galacturonate; Xylitol; 2,5-Dioxopentanoate; Pectate; Ribitol; D-Lyxose; D-Xylonate; L-Ribulose; D-Mannonate; L-Arabitol; D-Tagaturonate; 3-Dehydro-L-gulonate; Pectin; CDP-ribitol; L-Gulonate; D-Altronate; D-Fructuronate; D-Ribitol 5-phosphate; L-Ribulose 5-phosphate; L-Lyxose; D-Arabitol; D-Xylonolactone; Digalacturonate; L-Glyceraldehyde; D-Xylono-1,4-lactone; beta-D-Glucuronoside; L-Xylulose 5-phosphate; 2-Dehydro-3-deoxy-D-xylonate; 5-Dehydro-4-deoxy-D-glucuronate; (4S)-4,6-Dihydroxy-2,5-dioxohexanoate; (4R,5S)-4,5,6-Trihydroxy-2,3-dioxohexanoate; D-Glucuronate 1-phosphate; L-Xylonate; L-Lyxonate; 4-(4-Deoxy-alpha-D-gluc-4-enuronosyl)-D-galacturonate; L-Xylulose 1-phosphate; 3-Dehydro-L-gulonate 6-phosphate; L-Galactonate; 2-Dehydro-3-deoxy-L-galactonate; D-Ribulose 1-phosphate; 4-Deoxy-L-threo-hex-4-enopyranuronate

## Related pathways
  Glycolysis / Gluconeogenesis; Citrate cycle (TCA cycle); Pentose phosphate pathway; Galactose metabolism; Ascorbate and aldarate metabolism; Amino sugar and nucleotide sugar metabolism; Glycerolipid metabolism; Inositol phosphate metabolism; Riboflavin metabolism
